L-lysine degradation via saccharopine pathway in Seongchinamella sediminis

Class: Amino-acid degradation. Proteins placed by automatic annotation (unreviewed entries).

Sub-pathway: glutaryl-CoA from L-lysine
Step 6 of 6: dihydrolipoyllysine-residue succinyltransferase (EC 2.3.1.61). Genes: odhB (DWB85_05870, A0A3L7DZD2)
  N(6)-[(R)-dihydrolipoyl]-L-lysyl-[protein] + succinyl-CoA = N(6)-[(R)-S(8)-succinyldihydrolipoyl]-L-lysyl-[protein] + CoA [RHEA:15213]
